# ECM-receptor interaction - Mesocricetus auratus (golden hamster)
KEGG pathway maua04512
Organism: Mesocricetus auratus (golden hamster) (Eukaryotes > Animals > Mammals > Rodents)
Derived from the reference map by orthology, which does not show that the pathway is active here.
Class: Environmental Information Processing > Signaling molecules and interaction

## Interactions and regulation (reference wiring, genes placed by orthology)
* Key: -> activation, -| inhibition, => induced expression, =| repressed expression, --- binding, -+- dissociation, ..> indirect effect, -/- lost interaction, ... state change.
* Col1a2 group (Col1a2, Col1a1, Col2a1, Col4a2, Col4a1, Col4a4, Col4a3, Col4a6, Col4a5, Col6a3, Col6a1, Col6a2, Col6a6, Col6a5, Col9a1, Col9a2, Col9a3, 101822483 [COL6A]) -> the complex of Itgb1 + Itga1
* Lamc1 group (Lamc1, Lamb1, Lama2, Lama1, Lama5, Lama3, Lama4, Lamb2, Lamb3, Lamc2, 121136460 [LAMC3], 121137946 [LAMC3], 121138416 [LAMC3]) -> the complex of Itgb1 + Itga1
* Col1a2 group -> the complex of Itga2 + Itgb1
* Lamc1 group -> the complex of Itga2 + Itgb1
* Fn1 -> the complex of Itga8 + Itgb1
* Vtn -> the complex of Itga8 + Itgb1
* Tnn group (Tnn, Tnc, Tnxb, Tnr) -> the complex of Itga8 + Itgb1
* the complex of Npnt + Frem1/Frem2 + Fras1 -> the complex of Itga8 + Itgb1
* Vtn -> the complex of Itgav + Itgb3
* Fn1 -> the complex of Itgav + Itgb3
* Vwf -> the complex of Itgav + Itgb3
* Spp1 -> the complex of Itgav + Itgb3
* Ibsp -> the complex of Itgav + Itgb3
* Dmp1 -> the complex of Itgav + Itgb3
* Mepe -> the complex of Itgav + Itgb3
* Col1a2 group -> Cd44
* Cd44 is linked to Hyaluronic acid via Hyaluronic acid
* Fn1 -> Cd44
* Lamc1 group -> Cd44
* Col1a2 group -> Sdc1/Sdc4
* Fn1 -> Sdc1/Sdc4
* Chad -> the complex of Itga2 + Itgb1
* Lamc1 group -> the complex of Itga3 + Itgb1
* Reln -> the complex of Itga3 + Itgb1
* Thbs1 group (Thbs1, Thbs2, Thbs4, Comp, Thbs3) -> the complex of Itga3 + Itgb1
* Col1a2 group -> the complex of Itga3 + Itgb1
* Tnn group -> the complex of Itga9 + Itgb1
* Spp1 -> the complex of Itga9 + Itgb1
* Col1a2 group -> the complex of Itga9 + Itgb1
* Lamc1 group -> the complex of Itga9 + Itgb1
* Tnn group -> the complex of Itgav + Itgb3
* Thbs1 group -> the complex of Itgav + Itgb3
* Vtn -> the complex of Itga2b + Itgb3
* Fn1 -> the complex of Itga2b + Itgb3
* Vwf -> the complex of Itga2b + Itgb3
* Thbs1 group -> the complex of Itga2b + Itgb3
* Thbs1 group -> Sdc1/Sdc4
* Tnn group -> Sdc1/Sdc4
* Lamc1 group -> Sv2c/Sv2b/Sv2a
* Fn1 -> the complex of Itga3 + Itgb1
* Fn1 -> the complex of Itga4 + Itgb1
* Spp1 -> the complex of Itga4 + Itgb1
* Col1a2 group -> the complex of Itga10 + Itgb1
* Col1a2 group -> the complex of Itga11 + Itgb1
* Fn1 -> the complex of Itgav + Itgb1
* Vtn -> the complex of Itgav + Itgb5
* Ibsp -> the complex of Itgav + Itgb5
* Spp1 -> the complex of Itgav + Itgb5
* Fn1 -> the complex of Itgb6 + Itgav
* Thbs1 group -> Cd36
* Vwf -> the complex of Gp9 + Gp1bb + Gp1ba + Gp5
* Fn1 -> the complex of Itga5 + Itgb1
* Lamc1 group -> the complex of Itga6 + Itgb1
* Spp1 -> the complex of Itgav + Itgb1
* Vtn -> the complex of Itgav + Itgb1
* Dspp -> the complex of Itgav + Itgb1
* Tnn group -> the complex of Itgb6 + Itgav
* Col1a2 group -> the complex of Itgb8 + Itgav
* Fn1 -> the complex of Itgb8 + Itgav
* Lamc1 group -> the complex of Itgb8 + Itgav
* Dspp -> the complex of Itgb6 + Itgav
* Lamc1 group -> Dag1
* Agrn -> Dag1
* Hspg2 -> Dag1
* Thbs1 group -> 101836211 [CD47]
* Lamc1 group -> the complex of Itga7 + Itgb1
* Fn1 -> the complex of Itga4 + Itgb7
* Vtn -> the complex of Itgb8 + Itgav
* Lamc1 group -> the complex of Itgb4 + Itga6
* Hmmr is linked to Hyaluronic acid via Hyaluronic acid

## Genes
* Vwf (101841493): von Willebrand factor [K03900]
* Thbs2 (101824566): thrombospondin-2 [K04659]
* Thbs4 (101833646): thrombospondin-4 [K04659]
* Comp (101833975): cartilage oligomeric matrix protein [K04659]
* Thbs3 (101835090): thrombospondin-3 [K04659]
* Lamc1 (101830595): laminin subunit gamma-1 [K05635]
* Lamb1 (101830978): laminin subunit beta-1 [K05636]
* Lama2 (101822630): laminin subunit alpha-2 isoform X1 [K05637]
* Lama1 (101824731): laminin subunit alpha-1 [K05637]
* Fn1 (101826613): fibronectin isoform X1 [K05717]
* Itgb1 (101835360): integrin beta-1 [K05719]
* Col1a2 (101826477): collagen alpha-2(I) chain [K06236]
* Col1a1 (101844568): collagen alpha-1(I) chain isoform X1 [K06236]
* Col4a2 (101832813): LOW QUALITY PROTEIN: collagen alpha-2(IV) chain [K06237]
* Col4a1 (101833080): collagen alpha-1(IV) chain [K06237]
* Col4a4 (101837630): collagen alpha-4(IV) chain [K06237]
* Col4a3 (101837899): collagen alpha-3(IV) chain [K06237]
* Col4a6 (101840042): collagen alpha-6(IV) chain [K06237]
* Col4a5 (101840309): collagen alpha-5(IV) chain isoform X1 [K06237]
* 101822483: LOW QUALITY PROTEIN: collagen alpha-4(VI) chain-like [K06238]
* Col6a3 (101827266): collagen alpha-3(VI) chain isoform X1 [K06238]
* Col6a1 (101830761): collagen alpha-1(VI) chain precursor [K06238]
* Col6a2 (101838398): collagen alpha-2(VI) chain precursor [K06238]
* Col6a6 (101842797): collagen alpha-6(VI) chain isoform X4 [K06238]
* Col6a5 (101844826): collagen alpha-5(VI) chain isoform X1 [K06238]
* Lama5 (101837968): LOW QUALITY PROTEIN: laminin subunit alpha-5 [K06240]
* Lama3 (101839171): laminin subunit alpha-3 isoform X1 [K06240]
* Lama4 (101834813): laminin subunit alpha-4 [K06241]
* Lamb2 (101842429): laminin subunit beta-2 isoform X1 [K06243]
* Lamb3 (101834766): laminin subunit beta-3 [K06244]
* Lamc2 (101824254): laminin subunit gamma-2 isoform X2 [K06246]
* 121136460: laminin, gamma 3 [K06247]
* 121137946: laminin, gamma 3 [K06247]
* 121138416: laminin, gamma 3 [K06247]
* Chad (101842965): chondroadherin [K06248]
* Reln (101831344): reelin isoform X1 [K06249; EC 3.4.21.-]
* Spp1 (101829539): osteopontin precursor [K06250]
* Vtn (101826377): vitronectin [K06251]
* Tnn (101829520): tenascin-N [K06252]
* Tnc (101838767): tenascin isoform X1 [K06252]
* Tnxb (101841047): LOW QUALITY PROTEIN: tenascin-X [K06252]
* Tnr (101841265): tenascin-R isoform X1 [K06252]
* Ibsp (101829002): bone sialoprotein 2 precursor [K06253]
* Agrn (101831248): agrin [K06254]
* Hspg2 (101826207): basement membrane-specific heparan sulfate proteoglycan core protein [K06255]
* Cd44 (101826056): CD44 antigen isoform 1 precursor [K06256]
* Sdc1 (101836998): syndecan-1 [K06257]
* Sv2c (101830485): synaptic vesicle glycoprotein 2C isoform X1 [K06258]
* Sv2b (101843073): synaptic vesicle glycoprotein 2B [K06258]
* Sv2a (101844330): synaptic vesicle glycoprotein 2A [K06258]
* Cd36 (101829279): platelet glycoprotein 4 [K06259]
* Gp5 (101839729): platelet glycoprotein V [K06260]
* Gp1ba (101837856): platelet glycoprotein Ib alpha chain [K06261]
* Gp1bb (101835260): platelet glycoprotein Ib beta chain [K06262]
* Gp9 (101830427): platelet glycoprotein IX [K06263]
* Dag1 (101838330): dystroglycan [K06265]
* 101836211: leukocyte surface antigen CD47 isoform X2 [K06266]
* Hmmr (101840914): hyaluronan mediated motility receptor isoform X1 [K06267]
* Itga2b (101843208): integrin alpha-IIb isoform X1 [K06476]
* Itga1 (101841837): integrin alpha-1 [K06480]
* Itga2 (101836141): integrin alpha-2 [K06481]
* Itga3 (101823825): integrin alpha-3 isoform X2 [K06482]
* Itga4 (101829758): integrin alpha-4 [K06483]
* Itga5 (101830043): integrin alpha-5 [K06484]
* Itga6 (101839961): integrin alpha-6 isoform X1 [K06485]
* Itgav (101826420): integrin alpha-V isoform X1 [K06487]
* Itgb3 (101828005): integrin beta-3 [K06493]
* Itgb4 (101825566): integrin beta-4 isoform X2 [K06525]
* Itga7 (101827609): integrin alpha-7 isoform X1 [K06583]
* Itga8 (101832049): integrin alpha-8 [K06584]
* Itga9 (101838520): integrin alpha-9 isoform X1 [K06585]
* Itga10 (101841127): integrin alpha-10 isoform X1 [K06586]
* Itga11 (101834992): integrin alpha-11 [K06587]
* Itgb5 (101841615): integrin beta-5 [K06588]
* Itgb6 (101843392): integrin beta-6 [K06589]
* Itgb7 (101840069): integrin beta-7 [K06590]
* Itgb8 (101841399): integrin beta-8 isoform X1 [K06591]
* Npnt (101842458): nephronectin [K06824]
* Col9a1 (101831281): LOW QUALITY PROTEIN: collagen alpha-1(IX) chain [K08131]
* Col9a2 (101838799): collagen alpha-2(IX) chain [K08131]
* Col9a3 (101844031): collagen alpha-3(IX) chain isoform X2 [K08131]
* Sdc4 (101835638): syndecan 4 [K16338]
* Thbs1 (101827006): thrombospondin-1 isoform X1 [K16857]
* Col2a1 (101830308): collagen alpha-1(II) chain [K19719]
* Dmp1 (101843327): dentin matrix acidic phosphoprotein 1 [K23328]
* Fras1 (101829591): extracelluar matrix protein FRAS1 [K23379]
* Frem1 (101824563): FRAS1-related extracelluar matrix protein 1/2 [K23380]
* Frem2 (101831330): FRAS1-related extracelluar matrix protein 1/2 [K23380]
* Dspp (121132736): dentin sialophosphoprotein [K23573]
* Mepe (101829266): matrix extracellular phosphoglycoprotein [K26442]
